2-deoxy-D-ribose 1-phosphate degradation in Parastrongyloides trichosuri

Class: Carbohydrate degradation. Proteins placed by automatic annotation (unreviewed entries).

Sub-pathway: D-glyceraldehyde 3-phosphate and acetaldehyde from 2-deoxy-alpha-D-ribose 1-phosphate
Step 2 of 2: deoxyribose-phosphate aldolase (EC 4.1.2.4). Genes: A0A0N4ZMR0
  2-deoxy-D-ribose 5-phosphate = D-glyceraldehyde 3-phosphate + acetaldehyde [RHEA:12821]
